Exchange and demand reactions in Thiomicrospira pelophila DSM 1534
Subsystem of EMBL GEMs Thiomicrospira pelophila DSM 1534, a genome-scale metabolic model of Thiomicrospira pelophila DSM 1534. It holds 110 reactions.

Boundary reactions, extracellular space, both ways: (S)-Propane-1,2-diol; D-Glucose; H2O; H+; Bicarbonate; D-Glycerate 2-phosphate; L-Leucine; 3'-AMP; 3'-cmp; 3-Methylbutanoic acid; 3-Phospho-D-glycerate; 4-Aminobenzoate; 4-Hydroxy-L-threonine; Chloride; L-alanine-D-glutamate-meso-2,6-diaminoheptanedioate-D-alanine; 5-Methylthio-D-ribose; 4-Aminobutanoate; Acetoacetate; Acetaldehyde; Acetate; Choline; Cis-Aconitate; Phosphate; Ammonium; Agmatine; L-Asparagine; L-Cysteine; D-Alanine; L-Arginine; Allantoin; D Arabinose; Fe3+; L-Lysine; L-Aspartate; Potassium; L-Proline; Cellobiose; Methanol; Butanol; Butyrate (n-C4:0); Benzoate; Calcium; Citrate; Magnesium; Mn2+; Co2+; Zinc; Succinate; Formate; Cold adapted KDO(2)-lipid (A); Oxalate; CO2; Cu2+; O2; L-Cystathionine; L-Glutamate; Deoxyribose; 1-deoxy-D-xylulose; Phosphoethanolamine KDO(2)-lipid (A); Ethanol; H2; Fe2+; Formamide; Sn-Glycero-3-phosphoethanolamine; Reduced glutathione; D-Gluconate; D-Glucuronate; Glycine betaine; Glycerol; 4-Amino-4-deoxy-L-arabinose modified core oligosaccharide lipid A (G. metallireducens, variant 1); Guanine; Carbonic acid; Hydrogen sulfide; Protoheme; 4-Hydroxyphenylacetate; Hypoxanthine; Hexanoate (n-C6:0); Isocitrate; Indole 3 acetaldehyde; KDO(2)-lipid IV(A); D-Mannose 1-phosphate; Melibiose; Methanesulfonate; Nitrite; Nitrate; Nitric oxide; Oxaloacetate; Undecaprenyl diphosphate galactose-rhamnose-mannose-abequose-acetyl; Phenylacetic acid; (R)-Pantothenate; Propionate (n-C3:0); L-Prolinylglycine; Putrescine; Pyruvate; Sulfate; L-Valine; Raffinose; Ribitol; Spermidine; Sulfur; Tetrathionate; Toluene; Trehalose; Thiosulfate; Xanthosine.

Boundary reactions, cytosol, leaves the system: 2-Octaprenyl-6-hydroxyphenol; 4-Hydroxy-benzyl alcohol; 5'-deoxyribose; 4-hydroxy-5-methyl-3(2H)-furanone; Lipoate (protein bound).